Photosynthesis > photorespiration > glycine decarboxylase complex > dihydrolipoyl dehydrogenase component L-protein
Asparagus officinalis, MapMan bin assignment (PLAZA 5.0)

Identifier: 1.3.4.3
Parent bin: Photosynthesis > photorespiration > glycine decarboxylase complex

Genes assigned to this bin (2):
- evm.TU.AsparagusV1_02.2244.V1.1
- evm.TU.AsparagusV1_07.1148.V1.1
